Pathway: Folate transport and metabolism - Candidatus Electrothrix scaldis
KEGG pathway esd04981
Organism: Candidatus Electrothrix scaldis (Prokaryotes > Bacteria > Thermodesulfobacteriota > Electrothrix)
Genes are placed on KEGG's reference pathway by orthology. The organism may not use every step.
Class: Organismal Systems > Digestive system

[Genes]
* SD837_07410: 5-formyltetrahydrofolate cyclo-ligase [K01934; EC 6.3.3.2]
* SD837_06735: dihydrofolate reductase [K00287; EC 1.5.1.3]
* glyA (SD837_03715): (GenBank) serine hydroxymethyltransferase [K00600; EC 2.1.2.1]
